Adenosylcobalamin biosynthesis in Sulfitobacter undariae

Class: Cofactor biosynthesis. Proteins placed by automatic annotation (unreviewed entries).

Sub-pathway: cob(II)yrinate a,c-diamide from precorrin-2 (aerobic route)
Step 9 of 10: hydrogenobyrinic acid a,c-diamide synthase (glutamine-hydrolyzing) (EC 6.3.5.9). Genes: cobB (GGR95_000732, A0A7W6E8B3)
  hydrogenobyrinate + 2 L-glutamine + 2 ATP + 2 H2O = hydrogenobyrinate a,c-diamide + 2 L-glutamate + 2 ADP + 2 phosphate + 2 H(+) [RHEA:12544]

Sub-pathway: adenosylcobalamin from cob(II)yrinate a,c-diamide
Step 2 of 7: corrinoid adenosyltransferase (EC 2.5.1.17). Genes: GGR95_001671 (A0A7W6E3I7)
  2 cob(II)yrinate a,c diamide + reduced [electron-transfer flavoprotein] + 2 ATP = 2 adenosylcob(III)yrinate a,c-diamide + 2 triphosphate + oxidized [electron-transfer flavoprotein] + 3 H(+) [RHEA:11528]
  2 cob(II)alamin + reduced [electron-transfer flavoprotein] + 2 ATP = 2 adenosylcob(III)alamin + 2 triphosphate + oxidized [electron-transfer flavoprotein] + 3 H(+) [RHEA:28671]
Step 2 of 7: corrinoid adenosyltransferase (EC 2.5.1.17). Genes: GGR95_000294 (A0A7W6GYP9)
  2 cob(II)alamin + reduced [electron-transfer flavoprotein] + 2 ATP = 2 adenosylcob(III)alamin + 2 triphosphate + oxidized [electron-transfer flavoprotein] + 3 H(+) [RHEA:28671]
  2 cob(II)yrinate a,c diamide + reduced [electron-transfer flavoprotein] + 2 ATP = 2 adenosylcob(III)yrinate a,c-diamide + 2 triphosphate + oxidized [electron-transfer flavoprotein] + 3 H(+) [RHEA:11528]
Step 5 of 7: adenosylcobinamide-phosphate guanylyltransferase (EC 2.7.7.62); adenosylcobinamide kinase (EC 2.7.1.156). Genes: GGR95_000717 (A0A7W6E8A3)
  adenosylcob(III)inamide phosphate + GTP + H(+) = adenosylcob(III)inamide-GDP + diphosphate [RHEA:22712]
  adenosylcob(III)inamide + GTP = adenosylcob(III)inamide phosphate + GDP + H(+) [RHEA:15765]
  adenosylcob(III)inamide + ATP = adenosylcob(III)inamide phosphate + ADP + H(+) [RHEA:15769]
Step 7 of 7: adenosylcobinamide-GDP ribazoletransferase (EC 2.7.8.26). Genes: cobS (GGR95_001228, A0A7W6E6L0)
  alpha-ribazole + adenosylcob(III)inamide-GDP = adenosylcob(III)alamin + GMP + H(+) [RHEA:16049]
  alpha-ribazole 5'-phosphate + adenosylcob(III)inamide-GDP = adenosylcob(III)alamin 5'-phosphate + GMP + H(+) [RHEA:23560]

Not placed at a step:
Member: threonine-phosphate decarboxylase (EC 4.1.1.81). Genes: GGR95_000251 (A0A7W6E0T7)
  O-phospho-L-threonine + H(+) = (R)-1-aminopropan-2-yl phosphate + CO2 [RHEA:11492]
Other members. Genes: cobD (GGR95_000250, A0A7W6E0S8), cobQ (GGR95_000671, A0A7W6E1K5), GGR95_000725 (A0A7W6E1N4), GGR95_000726 (A0A7W6E1P4), GGR95_000728 (A0A7W6E1R0), GGR95_000727 (A0A7W6E2J5), GGR95_000729 (A0A7W6E462), GGR95_000731 (A0A7W6E7D4), GGR95_001489 (A0A7W6H0Q0)
